One subsystem of EMBL GEMs Herminiimonas arsenicoxydans, a genome-scale metabolic model of Herminiimonas arsenicoxydans: 25 reactions and 24 genes.
The model file names no subsystems; reactions are grouped by the subsystem or pathway that their identifiers have in BiGG, VMH, KEGG or MetaCyc, so a group may be only a fragment of its pathway.

1. Phosphoribosylaminoimidazole carboxylase (mutase rxn), EC 5.4.99.18
   5-amino-1-(5-phospho-D-ribosyl)imidazole-4-carboxylate <-> 5-phosphoribosyl-5-carboxyaminoimidazole  (cytosol)
   Genes: WP_011871987.1

2. Aspartate carbamoyltransferase, EC 2.1.3.2
   L-Aspartate + Carbamoyl phosphate -> N-Carbamoyl-L-aspartate + H+ + Phosphate  (cytosol)
   Genes: WP_011872112.1

3. Dihydroorotase, EC 3.5.2.3
   (S)-Dihydroorotate + H2O <-> N-Carbamoyl-L-aspartate + H+  (cytosol)
   Genes: WP_041321983.1 or WP_041322634.1

4. CTP synthase (glutamine), EC 6.3.4.2
   ATP + L-Glutamine + H2O + UTP -> ADP + CTP + L-Glutamate + 2 H+ + Phosphate  (cytosol)
   Genes: WP_011871597.1

5. Dihydoorotic acid dehydrogenase (quinone8)
   (S)-Dihydroorotate + Ubiquinone-8 -> Orotate + Ubiquinol-8  (cytosol)
   Genes: WP_011871835.1

6. Orotate phosphoribosyltransferase, EC 2.4.2.10
   Orotidine 5'-phosphate + Diphosphate <-> Orotate + 5-Phospho-alpha-D-ribose 1-diphosphate  (cytosol)
   Genes: WP_011869746.1

7. Glutamine phosphoribosyldiphosphate amidotransferase, EC 2.4.2.14
   L-Glutamine + H2O + 5-Phospho-alpha-D-ribose 1-diphosphate -> L-Glutamate + Diphosphate + 5-Phospho-beta-D-ribosylamine  (cytosol)
   Genes: WP_011870740.1

8. Phosphoribosylglycinamide synthase, EC 6.3.4.13
   ATP + Glycine + 5-Phospho-beta-D-ribosylamine <-> ADP + N1-(5-Phospho-D-ribosyl)glycinamide + H+ + Phosphate  (cytosol)
   Genes: WP_011870107.1

9. Phosphoribosylglycinamide formyltransferase, EC 2.1.2.2
   10-Formyltetrahydrofolate + N1-(5-Phospho-D-ribosyl)glycinamide <-> N2-Formyl-N1-(5-phospho-D-ribosyl)glycinamide + H+ + 5,6,7,8-Tetrahydrofolate  (cytosol)
   Genes: WP_011871863.1

10. Phosphoribosylformylglycinamidine synthase, EC 6.3.5.3
   ATP + N2-Formyl-N1-(5-phospho-D-ribosyl)glycinamide + L-Glutamine + H2O -> ADP + 2-(Formamido)-N1-(5-phospho-D-ribosyl)acetamidine + L-Glutamate + H+ + Phosphate  (cytosol)
   Genes: WP_011871224.1

11. Phosphoribosylaminoimidazole synthase, EC 6.3.3.1
   ATP + 2-(Formamido)-N1-(5-phospho-D-ribosyl)acetamidine -> ADP + 5-amino-1-(5-phospho-D-ribosyl)imidazole + 2 H+ + Phosphate  (cytosol)
   Genes: WP_041322611.1

12. Phosphoribosylaminoimidazole carboxylase, EC 6.3.4.18
   5-amino-1-(5-phospho-D-ribosyl)imidazole + ATP + Bicarbonate -> 5-phosphoribosyl-5-carboxyaminoimidazole + ADP + H+ + Phosphate  (cytosol)
   Genes: WP_011871986.1

13. Phosphoribosylaminoimidazolecarboxamide formyltransferase, EC 2.1.2.3
   10-Formyltetrahydrofolate + 5-Amino-1-(5-Phospho-D-ribosyl)imidazole-4-carboxamide <-> 5-Formamido-1-(5-phospho-D-ribosyl)imidazole-4-carboxamide + 5,6,7,8-Tetrahydrofolate  (cytosol)
   Genes: WP_011869829.1

14. IMP cyclohydrolase, EC 3.5.4.10
   H2O + IMP <-> 5-Formamido-1-(5-phospho-D-ribosyl)imidazole-4-carboxamide  (cytosol)
   Genes: WP_011869829.1

15. GAR transformylase-T, EC 2.1.2.-
   ATP + Formate + N1-(5-Phospho-D-ribosyl)glycinamide -> ADP + N2-Formyl-N1-(5-phospho-D-ribosyl)glycinamide + H+ + Phosphate  (cytosol)
   Genes: WP_011870894.1

16. Dihydroorotic acid (menaquinone-8)
   (S)-Dihydroorotate + Menaquinone 8 -> Menaquinol 8 + Orotate  (cytosol)
   Genes: WP_011871835.1

17. Dihydoorotic acid dehydrogenase  irreversible, EC 1.3.99.11
   (S)-Dihydroorotate + O2 -> Hydrogen peroxide + Orotate  (cytosol)
   Genes: WP_011871835.1

18. Orotidine-5'-phosphate decarboxylase, EC 4.1.1.23
   H+ + Orotidine 5'-phosphate -> CO2 + UMP  (cytosol)
   Genes: WP_011870178.1

19. Phosphoribosylaminoimidazolesuccinocarboxamide synthase, EC 6.3.2.6
   5-amino-1-(5-phospho-D-ribosyl)imidazole-4-carboxylate + L-Aspartate + ATP -> (S)-2-[5-Amino-1-(5-phospho-D-ribosyl)imidazole-4-carboxamido]succinate + ADP + H+ + Phosphate  (cytosol)
   Genes: WP_011871988.1

20. Adenylosuccinate lyase, EC 4.3.2.2
   (S)-2-[5-Amino-1-(5-phospho-D-ribosyl)imidazole-4-carboxamido]succinate <-> 5-Amino-1-(5-Phospho-D-ribosyl)imidazole-4-carboxamide + Fumarate  (cytosol)
   Genes: WP_041322029.1

21. Adenylsuccinate lyase, EC 4.3.2.2
   N6-(1,2-Dicarboxyethyl)-AMP <-> AMP + Fumarate  (cytosol)
   Genes: WP_041322029.1

22. Adenylosuccinate synthase, EC 6.3.4.4
   L-Aspartate + GTP + IMP -> N6-(1,2-Dicarboxyethyl)-AMP + GDP + 2 H+ + Phosphate  (cytosol)
   Genes: WP_041322245.1

23. GMP reductase, EC 1.7.1.7
   GMP + 2 H+ + Nicotinamide adenine dinucleotide phosphate - reduced -> IMP + Nicotinamide adenine dinucleotide phosphate + Ammonium  (cytosol)
   Genes: WP_011871981.1

24. IMP dehydrogenase, EC 1.1.1.205
   H2O + IMP + Nicotinamide adenine dinucleotide -> H+ + Nicotinamide adenine dinucleotide - reduced + Xanthosine 5'-phosphate  (cytosol)
   Genes: WP_011870720.1 or WP_011870866.1 or WP_011871196.1

25. GMP synthase, EC 6.3.5.2
   ATP + L-Glutamine + H2O + Xanthosine 5'-phosphate -> AMP + L-Glutamate + GMP + 2 H+ + Diphosphate  (cytosol)
   Genes: WP_011870868.1

Subsystem: Purine and Pyrimidine Biosynthesis